Glutathione biosynthesis in Nomascus leucogenys

Class: Sulfur metabolism. Proteins placed by automatic annotation (unreviewed entries).

Sub-pathway: glutathione from L-cysteine and L-glutamate
Step 1 of 2: glutamate--cysteine ligase (EC 6.3.2.2). Genes: GCLC (G1QTF2)
  L-cysteine + L-glutamate + ATP = gamma-L-glutamyl-L-cysteine + ADP + phosphate + H(+) [RHEA:13285]
Step 2 of 2: glutathione synthase (EC 6.3.2.3). Genes: GSS (G1RGM3)
  gamma-L-glutamyl-L-cysteine + glycine + ATP = glutathione + ADP + phosphate + H(+) [RHEA:13557]

Not placed at a step:
Other members. Genes: GCLM (G1RJ06)
